Protoheme biosynthesis in Affinirhizobium rhizoryzae

Class: Porphyrin-containing compound metabolism. Proteins placed by automatic annotation (unreviewed entries).

Sub-pathway: protoheme from protoporphyrin-IX
Step 1 of 1: protoporphyrin ferrochelatase (EC 4.98.1.1); coproporphyrin ferrochelatase (EC 4.99.1.9). Genes: hemH (GGQ72_002470, A0A7W6LIE0)
  heme b + 2 H(+) = protoporphyrin IX + Fe(2+) [RHEA:22584]
  Fe-coproporphyrin III + 2 H(+) = coproporphyrin III + Fe(2+) [RHEA:49572]
